Organism: Rattus norvegicus (translated from human by orthology)

Regulation collected from pathway and interaction resources:
1. Birc2 inhibits [this gene product] [BioGRID, HINT, HPRD, Lit-BM-17, SIGNOR, SPIKE; PMID 28321712, 15861135, 19690564]
2. Mapkapk2 inhibits [this gene product] [REACH, RLIMS-P, SIGNOR, Sparser, iPTMnet; PMID 24020373, 26119506]
3. Foxp3 regulates transcription of [this gene product] [HTRIdb; PMID 20554955]
4. Binding partners, no direction known: Syvn1 [HINT, IntAct, Lit-BM-17, SPIKE; PMID 22119785, 28827405, 19690564]; Uba1 [HINT, Lit-BM-17, SPIKE; PMID 17597759, 31518855, 19549727]

Target: Ube2j1
Identifier: A0A096MKH4